Organism: Phenylobacterium parvum. Proteins placed by automatic annotation (unreviewed entries).

Member: thymidylate synthase (EC 2.1.1.45). Genes: thyA (HYN04_03650, A0A2Z3HMJ5)
  dUMP + (6R)-5,10-methylene-5,6,7,8-tetrahydrofolate = 7,8-dihydrofolate + dTMP [RHEA:12104]

Pathway: dTTP biosynthesis (pyrimidine metabolism) in Phenylobacterium parvum.
